# Selenocompound metabolism - Cyprinus carpio (common carp)
KEGG pathway ccar00450
Organism: Cyprinus carpio (common carp) (Eukaryotes > Animals > Fishes > Cypriniformes)
Genes are placed on KEGG's reference pathway by orthology. The organism may not use every step.
Class: Metabolism > Metabolism of other amino acids

Reactions
* L-Selenocysteine => L-Alanine + Hydrogen selenide. L-Selenocysteine + Reduced acceptor <=> Hydrogen selenide + L-Alanine + Acceptor (R03599, EC 4.4.1.16). Catalysed by selenocysteine lyase: scly (109088350), 109091246.
* Hydrogen selenide => Selenophosphoric acid. ATP + Hydrogen selenide + H2O <=> AMP + Selenophosphoric acid + Orthophosphate (R03595, EC 2.7.9.3). Catalysed by selenide, water dikinase: 109088212, 109088583, sephs1 (109108896), 109109206.
* O-Phosphoseryl-tRNA(Sec) + Selenophosphoric acid => L-Selenocysteinyl-tRNA(Sec). O-Phosphoseryl-tRNA(Sec) + Selenophosphoric acid + H2O <=> L-Selenocysteinyl-tRNA(Sec) + 2 Orthophosphate (R08224, EC 2.9.1.2). Catalysed by O-phospho-L-seryl-tRNASec:L-selenocysteinyl-tRNA synthase: sepsecs (109070758), 109093894.
* Selenate => Adenylyl selenate. ATP + Selenate <=> Diphosphate + Adenylyl selenate (R04929, EC 2.7.7.4). Catalysed by 3'-phosphoadenosine 5'-phosphosulfate synthase: 109055578, papss1 (109066727), 109077883, 109101792, papss2a (109108418), 109108419.
* Se-Methyl-L-selenocysteine => Methaneselenol. Se-Methyl-L-selenocysteine + H2O <=> Pyruvate + Ammonia + Methaneselenol (R09366, EC 4.4.1.1, 4.4.1.13). Catalysed by kynurenine---oxoglutarate transaminase / cysteine-S-conjugate beta-lyase / glutamine---phenylpyruvate transaminase: 109089785, 109090139, 109091225; cystathionine gamma-lyase: 109063744, cth (109104396), 122133984.
* Se-Methyl-L-selenocysteine => Methylselenopyruvate. Se-Methyl-L-selenocysteine + 4-Methylthio-2-oxobutanoic acid <=> Methylselenopyruvate + L-Methionine (R09373, EC 2.6.1.-). Catalysed by kynurenine---oxoglutarate transaminase / cysteine-S-conjugate beta-lyase / glutamine---phenylpyruvate transaminase: 109089785, 109090139, 109091225.
* L-Selenocystathionine => Selenohomocysteine. L-Selenocystathionine + H2O <=> Selenohomocysteine + Ammonia + Pyruvate (R04941, EC 4.4.1.13). Catalysed by kynurenine---oxoglutarate transaminase / cysteine-S-conjugate beta-lyase / glutamine---phenylpyruvate transaminase: 109089785, 109090139, 109091225.
* Selenohomocysteine => L-Selenomethionine. Selenohomocysteine + 5-Methyltetrahydropteroyltri-L-glutamate <=> L-Selenomethionine + Tetrahydropteroyltri-L-glutamate (R09365, EC 2.1.1.13). Catalysed by 5-methyltetrahydrofolate--homocysteine methyltransferase: mtr (109110559).
* L-Selenomethionine => Methaneselenol. L-Selenomethionine + H2O <=> Methaneselenol + Ammonia + 2-Oxobutanoate (R04770, EC 4.4.1.1). Catalysed by cystathionine gamma-lyase: 109063744, cth, 122133984.
* L-Selenomethionine => Selenomethionyl-tRNA(Met). ATP + L-Selenomethionine + tRNA(Met) <=> AMP + Diphosphate + Selenomethionyl-tRNA(Met) (R04773, EC 6.1.1.10). Catalysed by methionyl-tRNA synthetase: mars2 (109087413).
* Selenite => Hydrogen selenide. Hydrogen selenide + 3 NADP+ + 3 H2O <=> Selenite + 3 NADPH + 5 H+ (R03596, EC 1.8.1.9). Catalysed by thioredoxin reductase (NADPH): 109047043, 109047045, 109081875, txnrd2.2 (109098773).
* L-Seryl-tRNA(Sec) => O-Phosphoseryl-tRNA(Sec). L-Seryl-tRNA(Sec) + ATP <=> O-Phosphoseryl-tRNA(Sec) + ADP (R08223, EC 2.7.1.164). Catalysed by O-phosphoseryl-tRNA(Sec) kinase: pstk (109073713).
* Methylselenic acid => Methaneselenol. 2 NADPH + 2 H+ + Methylselenic acid <=> 2 NADP+ + 2 H2O + Methaneselenol (R09372, EC 1.8.1.9). Catalysed by thioredoxin reductase (NADPH): 109047043, 109047045, 109081875, txnrd2.2.
